Organism: Gracilibacillus halophilus YIM-C55.5. Proteins placed by automatic annotation (unreviewed entries).

Sub-pathway: NH(3) and pyruvate from L-alanine
Step 1 of 1: alanine dehydrogenase (EC 1.4.1.1). Genes: J416_02494 (N4WUG4)
  L-alanine + NAD(+) + H2O = pyruvate + NH4(+) + NADH + H(+) [RHEA:18405]

Pathway: L-alanine degradation via dehydrogenase pathway (amino-acid degradation) in Gracilibacillus halophilus YIM-C55.5.
